Organism: Medicago truncatula
Source: MapMan bin assignment (PLAZA 5.0)

Genes assigned to this bin (2):
- Medtr3g026780
- Medtr7g034345

MapMan bin: Coenzyme metabolism > tetrapyrrol biosynthesis > siroheme biosynthesis > uroporphyrinogen III methyltransferase
Identifier: 7.12.3.1
Parent bin: Coenzyme metabolism > tetrapyrrol biosynthesis > siroheme biosynthesis
